MapMan bin: Cell cycle organisation > organellar DNA replication > DNA recombination > recombination mediator (Whirly)
Species: Triticum dicoccoides
Database: MapMan bin assignment (PLAZA 5.0)
Identifier: 13.5.7.1
Parent bin: Cell cycle organisation > organellar DNA replication > DNA recombination

Genes assigned to this bin (4):
TRIDC4AG057710, TRIDC6AG017730, TRIDC6BG023520, TRIDC7AG011210
